Organism: Paroceanicella profunda. Proteins placed by automatic annotation (unreviewed entries).

Member: phosphatidylglycerol--prolipoprotein diacylglyceryl transferase (EC 2.5.1.145). Genes: lgt (FDP22_09575, A0A5B8FZE0)
  L-cysteinyl-[prolipoprotein] + a 1,2-diacyl-sn-glycero-3-phospho-(1'-sn-glycerol) = an S-1,2-diacyl-sn-glyceryl-L-cysteinyl-[prolipoprotein] + sn-glycerol 1-phosphate + H(+) [RHEA:56712]

Pathway: lipoprotein biosynthesis (diacylglyceryl transfer) (protein modification) in Paroceanicella profunda.
